Guanine degradation in Marinospirillum alkaliphilum DSM 21637

Class: Purine metabolism. Proteins placed by automatic annotation (unreviewed entries).

Sub-pathway: xanthine from guanine
Step 1 of 1: guanine deaminase (EC 3.5.4.3). Genes: SAMN02745752_02259 (A0A1K1YHS9)
  guanine + H2O + H(+) = xanthine + NH4(+) [RHEA:14665]
